Pathway: Purine metabolism - Corynebacterium genitalium
KEGG pathway cgp00230
Organism: Corynebacterium genitalium (Prokaryotes > Bacteria > Actinomycetota > Corynebacterium)
Genes are placed on KEGG's reference pathway by orthology. The organism may not use every step.
Class: Metabolism > Nucleotide metabolism

De novo purine biosynthesis, PRPP + glutamine => IMP (module M00048, complete in this genome)
Step 1: 5-Phospho-alpha-D-ribose 1-diphosphate + L-Glutamine => 5-Phosphoribosylamine. 5-Phosphoribosylamine + Diphosphate + L-Glutamate <=> L-Glutamine + 5-Phospho-alpha-D-ribose 1-diphosphate + H2O (R01072, EC 2.4.2.14). Catalysed by amidophosphoribosyltransferase: purF (KBP53_09580).
Step 2: 5-Phosphoribosylamine => 5'-Phosphoribosylglycinamide. ATP + 5-Phosphoribosylamine + Glycine <=> ADP + Orthophosphate + 5'-Phosphoribosylglycinamide (R04144, EC 6.3.4.13). Catalysed by phosphoribosylamine---glycine ligase: purD (KBP53_09660).
Step 3: 5'-Phosphoribosylglycinamide => 5'-Phosphoribosyl-N-formylglycinamide. 10-Formyltetrahydrofolate + 5'-Phosphoribosylglycinamide <=> Tetrahydrofolate + 5'-Phosphoribosyl-N-formylglycinamide (R04325, EC 2.1.2.2). Catalysed by phosphoribosylglycinamide formyltransferase 1: purN (KBP53_03535).
Step 4: 5'-Phosphoribosyl-N-formylglycinamide => 2-(Formamido)-N1-(5'-phosphoribosyl)acetamidine. ATP + 5'-Phosphoribosyl-N-formylglycinamide + L-Glutamine + H2O <=> ADP + Orthophosphate + 2-(Formamido)-N1-(5'-phosphoribosyl)acetamidine + L-Glutamate (R04463, EC 6.3.5.3). Catalysed by phosphoribosylformylglycinamidine synthase subunit PurS: purS (KBP53_09615); phosphoribosylformylglycinamidine synthase subunit PurQ / glutaminase: purQ (KBP53_09610); phosphoribosylformylglycinamidine synthase subunit PurL: purL (KBP53_09605).
Step 5: 2-(Formamido)-N1-(5'-phosphoribosyl)acetamidine => Aminoimidazole ribotide. ATP + 2-(Formamido)-N1-(5'-phosphoribosyl)acetamidine <=> ADP + Orthophosphate + Aminoimidazole ribotide (R04208, EC 6.3.3.1). Catalysed by phosphoribosylformylglycinamidine cyclo-ligase: purM (KBP53_09575).
Step 6: Aminoimidazole ribotide => 5-Carboxyamino-1-(5-phospho-D-ribosyl)imidazole. ATP + Aminoimidazole ribotide + HCO3- <=> ADP + Orthophosphate + 5-Carboxyamino-1-(5-phospho-D-ribosyl)imidazole (R07404, EC 6.3.4.18). Catalysed by 5-(carboxyamino)imidazole ribonucleotide synthase: KBP53_02680.
Step 7: 5-Carboxyamino-1-(5-phospho-D-ribosyl)imidazole <=> 1-(5-Phospho-D-ribosyl)-5-amino-4-imidazolecarboxylate (R07405, EC 5.4.99.18). Catalysed by 5-(carboxyamino)imidazole ribonucleotide mutase: purE (KBP53_02685).
Step 8: 1-(5-Phospho-D-ribosyl)-5-amino-4-imidazolecarboxylate <=> 1-(5'-Phosphoribosyl)-5-amino-4-(N-succinocarboxamide)-imidazole. ATP + 1-(5-Phospho-D-ribosyl)-5-amino-4-imidazolecarboxylate + L-Aspartate <=> ADP + Orthophosphate + 1-(5'-Phosphoribosyl)-5-amino-4-(N-succinocarboxamide)-imidazole (R04591, EC 6.3.2.6). Catalysed by phosphoribosylaminoimidazole-succinocarboxamide synthase: KBP53_09645.
Step 9: 1-(5'-Phosphoribosyl)-5-amino-4-(N-succinocarboxamide)-imidazole <=> 1-(5'-Phosphoribosyl)-5-amino-4-imidazolecarboxamide. 1-(5'-Phosphoribosyl)-5-amino-4-(N-succinocarboxamide)-imidazole <=> Fumarate + 1-(5'-Phosphoribosyl)-5-amino-4-imidazolecarboxamide (R04559, EC 4.3.2.2). Catalysed by adenylosuccinate lyase: purB (KBP53_09655).
Step 10: 1-(5'-Phosphoribosyl)-5-amino-4-imidazolecarboxamide => 1-(5'-Phosphoribosyl)-5-formamido-4-imidazolecarboxamide. 10-Formyltetrahydrofolate + 1-(5'-Phosphoribosyl)-5-amino-4-imidazolecarboxamide <=> Tetrahydrofolate + 1-(5'-Phosphoribosyl)-5-formamido-4-imidazolecarboxamide (R04560, EC 2.1.2.3). Catalysed by phosphoribosylaminoimidazolecarboxamide formyltransferase / IMP cyclohydrolase: purH (KBP53_03540).
Step 11: 1-(5'-Phosphoribosyl)-5-formamido-4-imidazolecarboxamide <=> IMP. IMP + H2O <=> 1-(5'-Phosphoribosyl)-5-formamido-4-imidazolecarboxamide (R01127, EC 3.5.4.10). Catalysed by phosphoribosylaminoimidazolecarboxamide formyltransferase / IMP cyclohydrolase: purH.

Guanine ribonucleotide biosynthesis, IMP => GDP,GTP (module M00050, complete in this genome)
Step 1: IMP => Xanthosine 5'-phosphate. IMP + NAD+ + H2O <=> Xanthosine 5'-phosphate + NADH + H+ (R01130, EC 1.1.1.205). Catalysed by IMP dehydrogenase: guaB (KBP53_02070), KBP53_02075.
Step 2: Xanthosine 5'-phosphate => GMP. ATP + Xanthosine 5'-phosphate + Ammonia <=> AMP + Diphosphate + GMP (R01230, EC 6.3.5.2). Catalysed by GMP synthase (glutamine-hydrolysing): guaA (KBP53_02085), KBP53_06135, KBP53_06165. Alternatively: ATP + Xanthosine 5'-phosphate + L-Glutamine + H2O <=> AMP + Diphosphate + GMP + L-Glutamate (R01231, EC 6.3.5.2). Catalysed by GMP synthase (glutamine-hydrolysing): guaA, KBP53_06135, KBP53_06165.
Step 3: GMP <=> GDP. ATP + GMP <=> ADP + GDP (R00332, EC 2.7.4.8). Catalysed by guanylate kinase: gmk (KBP53_06410).
Step 4: GDP <=> GTP. ATP + GDP <=> ADP + GTP (R00330, EC 2.7.4.6). Catalysed by nucleoside-diphosphate kinase: ndk (KBP53_08720).

Adenine ribonucleotide biosynthesis, IMP => ADP,ATP (module M00049, complete in this genome)
Step 1: IMP => N6-(1,2-Dicarboxyethyl)-AMP. GTP + IMP + L-Aspartate <=> GDP + Orthophosphate + N6-(1,2-Dicarboxyethyl)-AMP (R01135, EC 6.3.4.4). Catalysed by adenylosuccinate synthase: KBP53_10140.
Step 2: N6-(1,2-Dicarboxyethyl)-AMP => AMP. N6-(1,2-Dicarboxyethyl)-AMP <=> Fumarate + AMP (R01083, EC 4.3.2.2). Catalysed by adenylosuccinate lyase: purB.
Step 3: AMP <=> ADP. ATP + AMP <=> 2 ADP (R00127, EC 2.7.4.3). Catalysed by adenylate kinase: KBP53_01845.
Step 4: ADP <=> ATP. ATP + NDP <=> ADP + Nucleoside triphosphate (R00331, EC 2.7.4.6). Catalysed by nucleoside-diphosphate kinase: ndk.

Deoxyribonucleotide biosynthesis, ADP/GDP/CDP/UDP => dATP/dGTP/dCTP/dUTP (module M00053, complete in this genome)
Step 1: ADP => dADP. dADP + Thioredoxin disulfide + H2O <=> Thioredoxin + ADP (R02017, EC 1.17.4.1). Catalysed by ribonucleoside-diphosphate reductase alpha chain: nrdE (KBP53_09265); ribonucleoside-diphosphate reductase beta chain: nrdF (KBP53_09260).
Step 2: dADP <=> dATP. ATP + dADP <=> ADP + dATP (R01137, EC 2.7.4.6). Catalysed by nucleoside-diphosphate kinase: ndk.
Step 3: New starting compound: GDP => dGDP. dGDP + Thioredoxin disulfide + H2O <=> GDP + Thioredoxin (R02019, EC 1.17.4.1). Catalysed by ribonucleoside-diphosphate reductase alpha chain: nrdE; ribonucleoside-diphosphate reductase beta chain: nrdF.
Step 4: dGDP <=> dGTP. ATP + dGDP <=> ADP + dGTP (R01857, EC 2.7.4.6). Catalysed by nucleoside-diphosphate kinase: ndk.
Step 5: New starting compound: CDP => dCDP. dCDP + Thioredoxin disulfide + H2O <=> Thioredoxin + CDP (R02024, EC 1.17.4.1). Catalysed by ribonucleoside-diphosphate reductase alpha chain: nrdE; ribonucleoside-diphosphate reductase beta chain: nrdF.
Step 6: dCDP => dCTP. ATP + dCDP <=> ADP + dCTP (R02326, EC 2.7.4.6). Catalysed by nucleoside-diphosphate kinase: ndk.
Step 7: New starting compound: UDP => dUDP. dUDP + Thioredoxin disulfide + H2O <=> Thioredoxin + UDP (R02018, EC 1.17.4.1). Catalysed by ribonucleoside-diphosphate reductase alpha chain: nrdE; ribonucleoside-diphosphate reductase beta chain: nrdF.
Step 8: dUDP => dUTP. ATP + dUDP <=> ADP + dUTP (R02331, EC 2.7.4.6). Catalysed by nucleoside-diphosphate kinase: ndk.

Adenine ribonucleotide degradation, AMP => Urate (module M00958, partly present)
Step 1: AMP => IMP. Reaction R00181. No gene is listed for this step.
Step 2: IMP => Inosine. IMP + H2O <=> Inosine + Orthophosphate (R01126, EC 3.1.3.5). Catalysed by 5'-nucleotidase: KBP53_04325.
Step 3: From the substrate of step 1: AMP => Adenosine. AMP + H2O <=> Adenosine + Orthophosphate (R00183, EC 3.1.3.5). Catalysed by 5'-nucleotidase: KBP53_04325.
Step 4: Adenosine => Inosine. Adenosine + H2O <=> Inosine + Ammonia (R01560, EC 3.5.4.4). Catalysed by purine-nucleoside/S-methyl-5'-thioadenosine phosphorylase / adenosine deaminase: pgeF (KBP53_07810).
Step 5: Inosine <=> Hypoxanthine. Inosine + Orthophosphate <=> Hypoxanthine + alpha-D-Ribose 1-phosphate (R01863, EC 2.4.2.1). Catalysed by purine-nucleoside/S-methyl-5'-thioadenosine phosphorylase / adenosine deaminase: pgeF.
Step 6: Hypoxanthine => Xanthine. Reaction R01768 or R01769. No gene is listed for this step.
Step 7: Xanthine => Urate. Reaction R02103 or R02107. No gene is listed for this step.

Guanine ribonucleotide degradation, GMP => Urate (module M00959, partly present)
Step 1: GMP => Guanosine. GMP + H2O <=> Guanosine + Orthophosphate (R01227, EC 3.1.3.5). Catalysed by 5'-nucleotidase: KBP53_04325.
Step 2: Guanosine <=> Guanine. Guanosine + Orthophosphate <=> Guanine + alpha-D-Ribose 1-phosphate (R02147, EC 2.4.2.1). Catalysed by purine-nucleoside/S-methyl-5'-thioadenosine phosphorylase / adenosine deaminase: pgeF.
Step 3: Guanine => Xanthine. Reaction R01676. No gene is listed for this step.
Step 4: Xanthine => Urate. Reaction R02103 or R02107. No gene is listed for this step.

Further reactions
- D-Ribose 5-phosphate => 5-Phospho-alpha-D-ribose 1-diphosphate. ATP + D-Ribose 5-phosphate <=> AMP + 5-Phospho-alpha-D-ribose 1-diphosphate (R01049, EC 2.7.6.1). Catalysed by ribose-phosphate pyrophosphokinase: KBP53_03940.
- 1-(5'-Phosphoribosyl)-5-amino-4-imidazolecarboxamide <=> 5-Amino-4-imidazolecarboxyamide. 1-(5'-Phosphoribosyl)-5-amino-4-imidazolecarboxamide + Diphosphate <=> 5-Amino-4-imidazolecarboxyamide + 5-Phospho-alpha-D-ribose 1-diphosphate (R04378, EC 2.4.2.7). Catalysed by adenine phosphoribosyltransferase: KBP53_06630.
- AMP => Adenine. AMP + H2O <=> Adenine + D-Ribose 5-phosphate (R00182, EC 3.2.2.4). Catalysed by AMP nucleosidase: amn (KBP53_00370).
- Hypoxanthine => IMP. IMP + Diphosphate <=> Hypoxanthine + 5-Phospho-alpha-D-ribose 1-diphosphate (R01132, EC 2.4.2.8). Catalysed by hypoxanthine phosphoribosyltransferase: hpt (KBP53_09865).
- dAMP <=> dADP. ATP + dAMP <=> ADP + dADP (R01547, EC 2.7.4.3). Catalysed by adenylate kinase: KBP53_01845.
- dAMP <=> Deoxyadenosine. dAMP + H2O <=> Deoxyadenosine + Orthophosphate (R02088, EC 3.1.3.5). Catalysed by 5'-nucleotidase: KBP53_04325.
- AMP <=> Adenine. AMP + Diphosphate <=> Adenine + 5-Phospho-alpha-D-ribose 1-diphosphate (R00190, EC 2.4.2.7). Catalysed by adenine phosphoribosyltransferase: KBP53_06630.
- Inosine => Hypoxanthine. Inosine + H2O <=> Hypoxanthine + D-Ribose (R01770, EC 3.2.2.1). Catalysed by purine nucleosidase: KBP53_04580.
- Adenosine => Adenine. Adenosine + H2O <=> Adenine + D-Ribose (R01245, EC 3.2.2.1). Catalysed by purine nucleosidase: KBP53_04580.
- Adenosine <=> Adenine. Adenosine + Orthophosphate <=> Adenine + alpha-D-Ribose 1-phosphate (R01561, EC 2.4.2.1). Catalysed by purine-nucleoside/S-methyl-5'-thioadenosine phosphorylase / adenosine deaminase: pgeF.
- Xanthine => Xanthosine 5'-phosphate. Xanthosine 5'-phosphate + Diphosphate <=> Xanthine + 5-Phospho-alpha-D-ribose 1-diphosphate (R02142, EC 2.4.2.8). Catalysed by hypoxanthine phosphoribosyltransferase: hpt.
- Xanthosine 5'-phosphate => Xanthosine. Xanthosine 5'-phosphate + H2O <=> Xanthosine + Orthophosphate (R02719, EC 3.1.3.5). Catalysed by 5'-nucleotidase: KBP53_04325.
- Xanthosine => Xanthine. Xanthosine + H2O <=> Xanthine + D-Ribose (R02143, EC 3.2.2.1). Catalysed by purine nucleosidase: KBP53_04580.
- ADP => P1,P4-Bis(5'-adenosyl)tetraphosphate. ADP + ATP <=> Orthophosphate + P1,P4-Bis(5'-adenosyl)tetraphosphate (R00126, EC 2.7.7.53). Catalysed by ATP adenylyltransferase: KBP53_06700.
- ATP => 3',5'-Cyclic AMP. ATP <=> 3',5'-Cyclic AMP + Diphosphate (R00089, EC 4.6.1.1). Catalysed by adenylate cyclase: KBP53_00990.
- Guanosine => Guanine. Guanosine + H2O <=> Guanine + D-Ribose (R01677, EC 3.2.2.1). Catalysed by purine nucleosidase: KBP53_04580.
- Guanine => GMP. GMP + Diphosphate <=> Guanine + 5-Phospho-alpha-D-ribose 1-diphosphate (R01229, EC 2.4.2.8). Catalysed by hypoxanthine phosphoribosyltransferase: hpt.
- dGTP => dGMP. dGTP + H2O <=> dGMP + Diphosphate (R01855, EC 3.6.1.-). Catalysed by XTP/dITP diphosphohydrolase: rdgB (KBP53_09080).
- dGMP <=> Deoxyguanosine. dGMP + H2O <=> Deoxyguanosine + Orthophosphate (R01968, EC 3.1.3.5). Catalysed by 5'-nucleotidase: KBP53_04325.
- dGMP <=> dGDP. ATP + dGMP <=> ADP + dGDP (R02090, EC 2.7.4.8). Catalysed by guanylate kinase: gmk.
- N6-Succino-2-amino-2'-deoxyadenylate => dZMP. N6-Succino-2-amino-2'-deoxyadenylate <=> dZMP + Fumarate (R12851, EC 4.3.2.2). Catalysed by adenylosuccinate lyase: purB.
- dZMP => dZDP. dZMP + ATP <=> dZDP + ADP (R12852, EC 2.7.4.8). Catalysed by guanylate kinase: gmk.
- dZDP => dZTP. dZDP + ATP <=> dZTP + ADP (R12853, EC 2.7.4.6). Catalysed by nucleoside-diphosphate kinase: ndk.
- dGTP => Deoxyguanosine. dGTP + H2O <=> Deoxyguanosine + Triphosphate (R01856, EC 3.1.5.1). Catalysed by dGTPase: KBP53_08345.
- GTP => Guanosine 3'-diphosphate 5'-triphosphate. ATP + GTP <=> AMP + Guanosine 3'-diphosphate 5'-triphosphate (R00429, EC 2.7.6.5). Catalysed by GTP diphosphokinase / guanosine-3',5'-bis(diphosphate) 3'-diphosphatase: KBP53_06625.
- Guanosine 3'-diphosphate 5'-triphosphate <=> Guanosine 3',5'-bis(diphosphate). Guanosine 3'-diphosphate 5'-triphosphate + H2O <=> Guanosine 3',5'-bis(diphosphate) + Orthophosphate (R03409, EC 3.6.1.11, 3.6.1.40). Catalysed by exopolyphosphatase / guanosine-5'-triphosphate,3'-diphosphate pyrophosphatase: KBP53_01240, KBP53_08305.
- Guanosine 3',5'-bis(diphosphate) <=> GDP. Guanosine 3',5'-bis(diphosphate) + H2O <=> GDP + Diphosphate (R00336, EC 3.1.7.2). Catalysed by GTP diphosphokinase / guanosine-3',5'-bis(diphosphate) 3'-diphosphatase: KBP53_06625.
- GTP => 3',5'-Cyclic GMP. GTP <=> 3',5'-Cyclic GMP + Diphosphate (R00434, EC 4.6.1.1). Catalysed by adenylate cyclase: KBP53_00990.
- IDP <=> ITP. ATP + IDP <=> ADP + ITP (R00722, EC 2.7.4.6). Catalysed by nucleoside-diphosphate kinase: ndk.
- ITP => IMP. ITP + H2O <=> IMP + Diphosphate (R00720, EC 3.6.1.66). Catalysed by XTP/dITP diphosphohydrolase: rdgB.
- alpha-D-Ribose 1-phosphate <=> D-Ribose 5-phosphate (R01057, EC 5.4.2.2). Catalysed by phosphoglucomutase: pgm (KBP53_09355).
- XTP => Xanthosine 5'-phosphate. XTP + H2O <=> Xanthosine 5'-phosphate + Diphosphate (R02720, EC 3.6.1.66). Catalysed by XTP/dITP diphosphohydrolase: rdgB.
- dIDP <=> dITP. ATP + dIDP <=> ADP + dITP (R03530, EC 2.7.4.6). Catalysed by nucleoside-diphosphate kinase: ndk.
- dITP => 2'-Deoxyinosine 5'-phosphate. dITP + H2O <=> 2'-Deoxyinosine 5'-phosphate + Diphosphate (R03531, EC 3.6.1.66). Catalysed by XTP/dITP diphosphohydrolase: rdgB.
- Sulfate => Adenylyl sulfate. ATP + Sulfate <=> Diphosphate + Adenylyl sulfate (R00529, EC 2.7.7.4). Catalysed by sulfate adenylyltransferase subunit 1: KBP53_10325; sulfate adenylyltransferase subunit 2: KBP53_10330.
- Adenylyl sulfate => P1,P4-Bis(5'-adenosyl)tetraphosphate. Adenylyl sulfate + ATP <=> Sulfate + P1,P4-Bis(5'-adenosyl)tetraphosphate (R01618, EC 2.7.7.53). Catalysed by ATP adenylyltransferase: KBP53_06700.

Modules complete in this genome
- De novo purine biosynthesis, PRPP + glutamine => IMP (M00048)
- Adenine ribonucleotide biosynthesis, IMP => ADP,ATP (M00049)
- Guanine ribonucleotide biosynthesis, IMP => GDP,GTP (M00050)
- Deoxyribonucleotide biosynthesis, ADP/GDP/CDP/UDP => dATP/dGTP/dCTP/dUTP (M00053)
- PRPP biosynthesis, ribose-5P => PRPP (M00005)
